# ABC transporters - Vibrio ziniensis
KEGG pathway vzi02010
Organism: Vibrio ziniensis (Prokaryotes > Bacteria > other Gammaproteobacteria > Vibrio)
Projected from a reference pathway through KEGG orthologs, so not all of it need apply to this organism.
Class: Environmental Information Processing > Membrane transport

The ATP-binding cassette (ABC) transporters form one of the largest known protein families, and are widespread in bacteria, archaea, and eukaryotes. They couple ATP hydrolysis to active transport of a wide variety of substrates such as ions, sugars, lipids, sterols, peptides, proteins, and drugs. The structure of a prokaryotic ABC transporter usually consists of three components; typically two integral membrane proteins each having six transmembrane segments, two peripheral proteins that bind and hydrolyze ATP, and a periplasmic (or lipoprotein) substrate-binding protein. Many of the genes for the three components form operons as in fact observed in many bacterial and archaeal genomes. On the other hand, in a typical eukaryotic ABC transporter, the membrane spanning protein and the ATP-binding protein are fused, forming a multi-domain protein with the membrane-spanning domain (MSD) and the nucleotide-binding domain (NBD).

[Interactions and regulation (reference wiring, genes placed by orthology)]
* Sulfate/Thiosulfate is linked to the complex of G5S32_12215 [cysA] + cysW + cysT + G5S32_12230 [cysP] (relation type not given).
* Orthophosphate is linked to the complex of pstB/G5S32_17755 [pstB] + pstA + pstC/G5S32_03180 [pstC] + pstS/G5S32_15990 [pstS]/G5S32_17740 [pstS] (relation type not given).
* Tungstate is linked to the complex of G5S32_07315 [tupC] + G5S32_07310 [tupB] + G5S32_07305 [tupA] (relation type not given).
* Nitrate/Nitrite/Cyanate is linked to the complex of G5S32_09135 [nrtC] + G5S32_09140 [nrtB] + G5S32_09145 [nrtA] (relation type not given).
* Spermidine/Putrescine is linked to the complex of potA + potB + potC + G5S32_03015 [potD] group (G5S32_03015 [potD], G5S32_07215 [potD], G5S32_07220 [potD], G5S32_16945 [potD]) (relation type not given).
* Thiamine is linked to the complex of thiQ + thiP + G5S32_01630 [thiB] (relation type not given).
* Fe3+ is linked to the complex of G5S32_02535 [afuC] + G5S32_02530 [afuB]/G5S32_06510 [afuB] + G5S32_02525 [afuA] group (G5S32_02525 [afuA], G5S32_06500 [afuA], G5S32_20175 [afuA], G5S32_20270 [afuA]) (relation type not given).
* Molybdate is linked to the complex of modF + modC + modB + modA (relation type not given).
* L-Amino acid is linked to the complex of G5S32_04990 [aapP]/G5S32_06750 [aapP] + G5S32_04995 [aapM]/G5S32_06755 [aapM] + G5S32_05000 [aapQ]/G5S32_06760 [aapQ] + G5S32_05005 [aapJ]/G5S32_06765 [aapJ] (relation type not given).
* Lipoprotein is linked to the complex of lolD + lolC/lolE (relation type not given).
* L-Arginine/L-Ornithine is linked to the complex of G5S32_04790 [aotP] + G5S32_04800 [aotQ] + G5S32_04805 [aotM] + G5S32_04795 [aotJ]/G5S32_16540 [aotJ] (relation type not given).
* Lipopolysaccharide is linked to the complex of lptB + lptG + lptF (relation type not given).
* Heme is linked to the complex of ccmA + ccmB + G5S32_10255 [ccmC] (relation type not given).
* Maltose/Maltodextrin is linked to the complex of malK + malG + malF + malE (relation type not given).
* Betaine/Choline/L-Proline is linked to the complex of proV + proW + proX (relation type not given).
* Galactose oligosaccharide/Cyclomaltodextrin/Maltodextrin is linked to malK (relation type not given).
* Hydroxyproline is linked to the complex of G5S32_08770 [lhpP] + G5S32_08765 [lhpM] + G5S32_08755 [lhpO] + G5S32_08760 [lhpN] (relation type not given).
* Mannitol/D-Sorbitol is linked to malK (relation type not given).
* D-Methionine is linked to the complex of metN + G5S32_03795 [metI] + G5S32_03790 [metQ]/G5S32_04440 [metQ]/G5S32_16080 [metQ] (relation type not given).
* Urea is linked to the complex of urtE + urtD + urtC + urtB + urtA (relation type not given).
* Pectate/D-Galacturonate is linked to the complex of ugpC + G5S32_19230 [togN] + G5S32_19225 [togM] + G5S32_19240 [togB]/G5S32_20285 [togB] (relation type not given).
* Oligopeptide is linked to the complex of G5S32_09235 [oppF] + G5S32_09240 [oppD] + oppC + oppB + G5S32_09255 [oppA] (relation type not given).
* alpha,alpha-Trehalose/Maltose is linked to malK (relation type not given).
* Fe(III)dicitrate is linked to the complex of G5S32_16495 [fecB] + G5S32_16490 [fecC] + fecE + fecD (relation type not given).
* Phospholipid is linked to the complex of mlaF + mlaE + mlaC + mlaD + G5S32_01735 [mlaB] (relation type not given).
* Vitamin B12 is linked to the complex of btuD + btuC + btuF (relation type not given).
* Coelichelin/Fe-enterobactin is linked to the complex of fepB/G5S32_17400 [fagD] + G5S32_12510 [fepD]/G5S32_17405 [fepD] + G5S32_12500 [fepC]/G5S32_17415 [fepC] + G5S32_12505 [fepG]/G5S32_17410 [fepG] (relation type not given).
* Fe(III)hydroxamate is linked to the complex of G5S32_00465 [fhuD] + fhuB + G5S32_00460 [fhuC] (relation type not given).
* D-Glucose/D-Mannose is linked to G5S32_04475 [gtsA] (relation type not given).
* Adenosine/Inosine/Uridine is linked to the complex of G5S32_06465 [bmpA]/G5S32_11720 [bmpA] + G5S32_06470 [nupC]/G5S32_11735 [nupC] + G5S32_06480 [nupA]/G5S32_11725 [nupA] + G5S32_06475 [nupB]/G5S32_11730 [nupB] (relation type not given).
* Zinc cation is linked to the complex of znuC + znuB + znuA (relation type not given).
* L-Arabinose is linked to the complex of G5S32_14530 [araG] + G5S32_14535 [araH] + G5S32_14525 [araF] (relation type not given).
* Methyl beta-D-galactoside is linked to the complex of mglA + mglC + mglB (relation type not given).
* AI-2/D-Ribose/D-Xylose is linked to the complex of rbsA + rbsC + rbsB (relation type not given).
* D-Galactofuranose is linked to the complex of G5S32_14540 [ytfQ] + G5S32_14545 [ytfR] + yjfF/G5S32_14550 [ytfT] (relation type not given).
* Cobalt ion is linked to the complex of cbiQ + G5S32_07585 [cbiM] + G5S32_07570 [cbiO] + G5S32_07580 [cbiN] (relation type not given).
* Nickel is linked to the complex of cbiQ + G5S32_07585 [cbiM] + G5S32_07570 [cbiO] (relation type not given).
* Erythritol is linked to the complex of G5S32_21135 [eryE] + G5S32_21130 [eryF] + G5S32_21145 [eryG] (relation type not given).
* sn-Glycerol 3-phosphate is linked to the complex of ugpC + ugpE + G5S32_07435 [ugpA] + G5S32_07430 [ugpB] (relation type not given).

[Genes]
* G5S32_12230: sulfate ABC transporter substrate-binding protein [K02048]
* cysT (G5S32_12225): sulfate/thiosulfate ABC transporter permease CysT [K02046]
* cysW (G5S32_12220): sulfate ABC transporter permease subunit CysW [K02047]
* G5S32_12215: sulfate/molybdate ABC transporter ATP-binding protein [K02045; EC 7.3.2.3]
* G5S32_07305: solute-binding protein [K05772]
* G5S32_07310: ABC transporter permease subunit [K05773]
* G5S32_07315: energy-coupling factor ABC transporter ATP-binding protein [K06857; EC 7.3.2.6]
* G5S32_09145: ABC transporter substrate-binding protein [K15576]
* G5S32_09140: ABC transporter permease [K15577]
* G5S32_09135: ABC transporter ATP-binding protein [K15578; EC 7.3.2.4]
* modA (G5S32_17265): molybdate ABC transporter substrate-binding protein [K02020]
* modA (G5S32_19655): molybdate ABC transporter substrate-binding protein [K02020]
* modB (G5S32_17270): molybdate ABC transporter permease subunit [K02018]
* modB (G5S32_19660): molybdate ABC transporter permease subunit [K02018]
* modC (G5S32_17275): molybdenum ABC transporter ATP-binding protein [K02017; EC 7.3.2.5]
* modC (G5S32_19665): molybdenum ABC transporter ATP-binding protein ModC [K02017; EC 7.3.2.5]
* modF (G5S32_01065): molybdate ABC transporter ATP-binding protein ModF [K05776]
* G5S32_02525: Fe(3+) ABC transporter substrate-binding protein [K02012]
* G5S32_06500: ABC transporter substrate-binding protein [K02012]
* G5S32_20175: ABC transporter substrate-binding protein [K02012]
* G5S32_20270: ABC transporter substrate-binding protein [K02012]
* G5S32_02530: iron ABC transporter permease [K02011]
* G5S32_06510: ABC transporter permease subunit [K02011]
* G5S32_02535: ABC transporter ATP-binding protein [K02010; EC 7.2.2.7]
* G5S32_01630: thiamine ABC transporter substrate binding subunit [K02064]
* thiP (G5S32_01635): thiamine/thiamine pyrophosphate ABC transporter permease ThiP [K02063]
* thiQ (G5S32_01640): thiamine ABC transporter ATP-binding protein [K02062; EC 7.6.2.15]
* G5S32_03015: spermidine/putrescine ABC transporter substrate-binding protein [K11069]
* G5S32_07215: extracellular solute-binding protein [K11069]
* G5S32_07220: extracellular solute-binding protein [K11069]
* G5S32_16945: spermidine/putrescine ABC transporter substrate-binding protein [K11069]
* potC (G5S32_07210): spermidine/putrescine ABC transporter permease PotC [K11070]
* potB (G5S32_07205): spermidine/putrescine ABC transporter permease PotB [K11071]
* potA (G5S32_07200): spermidine/putrescine ABC transporter ATP-binding protein PotA [K11072; EC 7.6.2.11]
* proX (G5S32_19055): glycine betaine/L-proline ABC transporter substrate-binding protein ProX [K02002]
* proW (G5S32_19060): glycine betaine/L-proline ABC transporter permease ProW [K02001]
* proV (G5S32_19065): glycine betaine/L-proline ABC transporter ATP-binding protein ProV [K02000; EC 7.6.2.9]
* malE (G5S32_18085): maltose/maltodextrin ABC transporter substrate-binding protein MalE [K10108]
* malF (G5S32_18090): maltose ABC transporter permease MalF [K10109]
* malG (G5S32_18095): maltose ABC transporter permease MalG [K10110]
* malK (G5S32_18080): maltose/maltodextrin ABC transporter ATP-binding protein MalK [K10111; EC 7.5.2.-]
* G5S32_19240: carbohydrate ABC transporter substrate-binding protein [K10192]
* G5S32_20285: carbohydrate ABC transporter substrate-binding protein [K10192]
* G5S32_19225: sugar ABC transporter permease [K10193]
* G5S32_19230: carbohydrate ABC transporter permease [K10194]
* ugpC (G5S32_19235): sn-glycerol-3-phosphate ABC transporter ATP-binding protein UgpC [K10195]
* mlaC (G5S32_01730): phospholipid-binding protein MlaC [K07323]
* mlaD (G5S32_01725): outer membrane lipid asymmetry maintenance protein MlaD [K02067]
* mlaE (G5S32_01720): lipid asymmetry maintenance ABC transporter permease subunit MlaE [K02066]
* G5S32_01735: STAS domain-containing protein [K07122]
* mlaF (G5S32_01715): phospholipid ABC transporter ATP-binding protein MlaF [K02065]
* G5S32_06465: BMP family ABC transporter substrate-binding protein [K07335]
* G5S32_11720: BMP family ABC transporter substrate-binding protein [K07335]
* G5S32_06475: ABC transporter permease [K23535]
* G5S32_11730: ABC transporter permease [K23535]
* G5S32_06470: ABC transporter permease [K23536]
* G5S32_11735: ABC transporter permease [K23536]
* G5S32_06480: ABC transporter ATP-binding protein [K23537]
* G5S32_11725: ABC transporter ATP-binding protein [K23537]
* G5S32_04475: carbohydrate ABC transporter substrate-binding protein [K17315]
* rbsB (G5S32_08485): ribose ABC transporter substrate-binding protein RbsB [K10439]
* rbsC (G5S32_08480): ribose ABC transporter permease [K10440]
* rbsA (G5S32_08475): ribose ABC transporter ATP-binding protein RbsA [K10441; EC 7.5.2.7]
* rbsD (G5S32_08470): D-ribose pyranase [K06726; EC 5.4.99.62]
* G5S32_14525: arabinose ABC transporter substrate-binding protein [K10537]
* G5S32_14535: L-arabinose ABC transporter permease AraH [K10538]
* G5S32_14530: L-arabinose ABC transporter ATP-binding protein AraG [K10539; EC 7.5.2.12]
* G5S32_14540: ABC transporter substrate-binding protein [K23508]
* G5S32_14550: ABC transporter permease [K23509]
* yjfF (G5S32_14555): sugar ABC transporter permease YjfF [K23509]
* G5S32_14545: sugar ABC transporter ATP-binding protein [K10820; EC 7.5.2.9]
* mglB (G5S32_07925): galactose/glucose ABC transporter substrate-binding protein MglB [K10540]
* mglC (G5S32_07915): galactose/methyl galactoside ABC transporter permease MglC [K10541]
* mglA (G5S32_07920): galactose/methyl galactoside ABC transporter ATP-binding protein MglA [K10542; EC 7.5.2.11]
* G5S32_21145: D-ribose ABC transporter substrate-binding protein [K17202]
* G5S32_21130: ABC transporter permease [K17203]
* G5S32_21135: sugar ABC transporter ATP-binding protein [K17204]
* G5S32_07430: extracellular solute-binding protein [K05813]
* G5S32_07435: ABC transporter permease subunit [K05814]
* ugpE (G5S32_07440): sn-glycerol-3-phosphate ABC transporter permease UgpE [K05815]
* ugpC (G5S32_07445): sn-glycerol-3-phosphate ABC transporter ATP-binding protein UgpC [K05816; EC 7.6.2.10]
* pstS (G5S32_03165): phosphate ABC transporter substrate-binding protein PstS family protein [K02040]
* G5S32_15990: phosphate ABC transporter substrate-binding protein [K02040]
* G5S32_17740: phosphate ABC transporter substrate-binding protein [K02040]
* G5S32_03180: ABC transporter permease subunit [K02037]
* pstC (G5S32_17745): phosphate ABC transporter permease subunit PstC [K02037]
* pstA (G5S32_03185): phosphate ABC transporter permease PstA [K02038]
* pstA (G5S32_17750): phosphate ABC transporter permease PstA [K02038]
* pstB (G5S32_03190): phosphate ABC transporter ATP-binding protein [K02036; EC 7.3.2.1]
* G5S32_17755: phosphate ABC transporter ATP-binding protein [K02036; EC 7.3.2.1]
* G5S32_05005: amino acid ABC transporter substrate-binding protein [K09969]
* G5S32_06765: amino acid ABC transporter substrate-binding protein [K09969]
* G5S32_05000: ABC transporter permease subunit [K09970]
* G5S32_06760: amino acid ABC transporter permease [K09970]
* G5S32_04995: amino acid ABC transporter permease [K09971]
* G5S32_06755: amino acid ABC transporter permease [K09971]
* G5S32_04990: amino acid ABC transporter ATP-binding protein [K09972; EC 7.4.2.1]
* G5S32_06750: amino acid ABC transporter ATP-binding protein [K09972; EC 7.4.2.1]
* G5S32_04795: ABC transporter substrate-binding protein [K10022]
* G5S32_16540: ABC transporter substrate-binding protein [K10022]
* G5S32_04805: ABC transporter permease [K10023]
* G5S32_04800: ABC transporter permease [K10024]
* G5S32_04790: ABC transporter ATP-binding protein [K10025; EC 7.4.2.1]
* G5S32_08770: transporter substrate-binding domain-containing protein [K23061]
* G5S32_08765: amino acid ABC transporter permease [K23062]
* G5S32_08760: amino acid ABC transporter permease [K23063]
* G5S32_08755: amino acid ABC transporter ATP-binding protein [K23064; EC 7.4.2.1]
* G5S32_03790: MetQ/NlpA family lipoprotein [K02073]
* G5S32_04440: hypothetical protein [K02073]
* G5S32_16080: MetQ/NlpA family ABC transporter substrate-binding protein [K02073]
* G5S32_03795: ABC transporter permease [K02072]
* metN (G5S32_03800): methionine ABC transporter ATP-binding protein MetN [K02071]
* urtA (G5S32_21005): urea ABC transporter substrate-binding protein [K11959]
* urtB (G5S32_21000): urea ABC transporter permease subunit UrtB [K11960]
* urtC (G5S32_20995): urea ABC transporter permease subunit UrtC [K11961]
* urtD (G5S32_20990): urea ABC transporter ATP-binding protein UrtD [K11962]
* urtE (G5S32_20985): urea ABC transporter ATP-binding subunit UrtE [K11963]
* G5S32_09255: oligopeptide ABC transporter substrate-binding protein OppA [K15580]
* oppB (G5S32_09250): oligopeptide ABC transporter permease OppB [K15581]
* oppC (G5S32_09245): oligopeptide ABC transporter permease OppC [K15582]
* G5S32_09240: ABC transporter ATP-binding protein [K15583]
* G5S32_09235: ABC transporter ATP-binding protein [K10823]
* sapA (G5S32_08555): peptide ABC transporter substrate-binding protein SapA [K19226]
* G5S32_08560: ABC transporter permease subunit [K19227]
* G5S32_08565: ABC transporter permease subunit [K19228]
* G5S32_08570: ATP-binding cassette domain-containing protein [K19229]
* G5S32_08575: ATP-binding cassette domain-containing protein [K19230]
* G5S32_20695: ABC transporter substrate-binding protein [K13893]
* G5S32_20690: microcin C ABC transporter permease YejB [K13894]
* G5S32_20685: ABC transporter permease [K13895]
* G5S32_20680: ABC transporter ATP-binding protein [K13896]
* G5S32_16495: ABC transporter substrate-binding protein [K23181]
* fecD (G5S32_16485): Fe(3+) dicitrate ABC transporter permease subunit FecD [K23182]
* G5S32_16490: iron chelate uptake ABC transporter family permease subunit [K23183]
* fecE (G5S32_16480): Fe(3+) dicitrate ABC transporter ATP-binding protein FecE [K23184; EC 7.2.2.18]
* fepB (G5S32_12515): Fe2+-enterobactin ABC transporter substrate-binding protein [K23185]
* G5S32_17400: iron-siderophore ABC transporter substrate-binding protein [K25286]
* G5S32_12510: iron ABC transporter permease [K23186]
* G5S32_17405: iron ABC transporter permease [K23186]
* G5S32_12505: iron chelate uptake ABC transporter family permease subunit [K23187]
* G5S32_17410: iron ABC transporter permease [K23187]
* G5S32_12500: ABC transporter ATP-binding protein [K23188; EC 7.2.2.17, 7.2.2.-]
* G5S32_17415: ABC transporter ATP-binding protein [K23188; EC 7.2.2.17, 7.2.2.-]
* G5S32_00465: iron-siderophore ABC transporter substrate-binding protein [K23227]
* fhuB (G5S32_00470): Fe(3+)-hydroxamate ABC transporter permease FhuB [K23228]
* G5S32_00460: ABC transporter ATP-binding protein [K10829; EC 7.2.2.16]
* btuF (G5S32_11870): vitamin B12 ABC transporter substrate-binding protein BtuF [K06858]
* btuC (G5S32_06055): vitamin B12 ABC transporter permease BtuC [K06073]
* btuD (G5S32_06060): vitamin B12 ABC transporter ATP-binding protein BtuD [K06074; EC 7.6.2.8]
* znuA (G5S32_10375): zinc ABC transporter substrate-binding protein ZnuA [K09815]
* znuB (G5S32_10385): zinc ABC transporter permease subunit ZnuB [K09816]
* znuC (G5S32_10380): zinc ABC transporter ATP-binding protein ZnuC [K09817; EC 7.2.2.20]
* G5S32_07580: energy-coupling factor ABC transporter substrate-binding protein [K02009]
* G5S32_07585: energy-coupling factor ABC transporter permease [K02007]
* cbiQ (G5S32_07575): cobalt ECF transporter T component CbiQ [K02008]
* G5S32_07570: ATP-binding cassette domain-containing protein [K02006]
* lolC (G5S32_04685): lipoprotein-releasing ABC transporter permease subunit LolC [K09808]
* lolE (G5S32_04695): lipoprotein-releasing ABC transporter permease subunit LolE [K09808]
* lolD (G5S32_04690): lipoprotein-releasing ABC transporter ATP-binding protein LolD [K09810; EC 7.6.2.-]
* ccmD (G5S32_10250): heme exporter protein CcmD [K02196]
* G5S32_10255: heme ABC transporter permease [K02195]
* ccmB (G5S32_10260): heme exporter protein CcmB [K02194]
* ccmA (G5S32_10265): cytochrome c biogenesis heme-transporting ATPase CcmA [K02193; EC 7.6.2.5]
* lptF (G5S32_01815): LPS export ABC transporter permease LptF [K07091]
* lptG (G5S32_01820): LPS export ABC transporter permease LptG [K11720]
* lptB (G5S32_01685): LPS export ABC transporter ATP-binding protein [K06861; EC 7.5.2.5]
* ftsX (G5S32_00495): cell division protein FtsX [K09811]
* ftsE (G5S32_00490): cell division ATP-binding protein FtsE [K09812]
* msbA (G5S32_04710): lipid A ABC transporter ATP-binding protein/permease MsbA [K11085; EC 7.5.2.6]
* G5S32_20410: ATP-binding cassette domain-containing protein [K18889]
* G5S32_20415: ATP-binding cassette domain-containing protein [K18890]
* G5S32_00450: ABC transporter ATP-binding protein [K18893]
* G5S32_17135: ABC transporter ATP-binding protein [K18893]
* G5S32_16965: type I secretion system permease/ATPase [K12541]
* cydC (G5S32_05755): cysteine/glutathione ABC transporter ATP-binding protein/permease CydC [K16012]
* cydD (G5S32_05760): cysteine/glutathione ABC transporter permease/ATP-binding protein CydD [K16013]
* macB (G5S32_08060): MacB family efflux pump subunit [K05685; EC 7.6.2.-]

[Compounds on the reference map, across all species]
Orthophosphate; L-Glutamate; D-Glucose; Heme; Manganese; Glycine; Zinc cation; L-Alanine; L-Lysine; L-Aspartate; Glutathione; Sulfate; L-Arginine; L-Glutamine; L-Serine; Copper; L-Ornithine; L-Phenylalanine; Urea; Nitrite; Sucrose; sn-Glycerol 3-phosphate; D-Fructose; Oligopeptide; Dipeptide; Choline; Glycerol; Biotin; D-Ribose; L-Leucine; Putrescine; L-Histidine; myo-Inositol; N-Acetyl-D-glucosamine; L-Proline; L-Amino acid; D-Mannose; Cobalt ion; D-Xylose; L-Valine; Cellobiose; L-Threonine; Maltose; Adenosine; Lactose; Nitrate; Taurine; Riboflavin; L-Arabinose; HCO3-; Nickel; Inosine; Uridine; Spermidine; Thiosulfate; Deoxyguanosine; D-Galacturonate; Lipopolysaccharide; Thiamine; Xylitol; Guanosine; Mannitol; L-Isoleucine; 5-Aminolevulinate; Pectate; Cytidine; Carnitine; L-Cystine; Raffinose; Erythritol; Deoxyuridine; Deoxyadenosine; Betaine; D-Sorbitol; D-Methionine; Phospholipid; Deoxycytidine; Choline sulfate; Cyclomaltodextrin; alpha,alpha-Trehalose; Orthophosphoric monoester; Hydroxyproline; Inositol 1-phosphate; 4-Trimethylammoniobutanoate; 4-Amino-5-hydroxymethyl-2-methylpyrimidine; Sodium cation; Cyanate; D-Allose; Phthalate; Xylobiose; Bacitracin; Chitobiose; Nopaline; D-Rhamnose; Xanthosine; Lipoprotein; Maltotriose; Maltodextrin; Oleandomycin; Isomaltotriose; Digalacturonate; 2-Aminoethylphosphonate; Galactose oligosaccharide; Methyl beta-D-galactoside; (E)-4-(Trimethylammonio)but-2-enoate; Octopine; Ciprofloxacin; Melibiose; Deoxyinosine; Vitamin B12; Fe(III)hydroxamate; Fe(III)dicitrate; Fe-enterobactin; Molybdate; Norfloxacin; Capsular polysaccharide; Lipo-oligosaccharide; Teichoic acid; Hemine; Sparfloxacin; Moxifloxacin; Polymyxin B; Colistin sulfate; Fe2+; Fe3+; Alkanesulfonate; Coelichelin; AI-2; Mannopine; Nickel(2+); N-Formyl-4-amino-5-aminomethyl-2-methylpyrimidine; alpha-1,5-L-Arabinobiose; alpha-1,5-L-Arabinotriose; alpha-1,5-L-Arabinotetraose; Aldotetraouronic acid; Tungstate; D-Galactofuranose; S-Methyl-L-cysteine; Maltotetraose
